A KEGG organism pathway
Organism: Thermoleptolyngbya oregonensis (Prokaryotes > Bacteria > Cyanobacteriota > Thermoleptolyngbya)
Derived from the reference map by orthology, which does not show that the pathway is active here.

## Reaction sequence 1 (genes listed for only part of it)
Step 1: Pyruvate => (R)-2-Methylmalate. Reaction R07399. No gene is listed for this step.
Step 2: (R)-2-Methylmalate <=> 2-Methylmaleate. (R)-2-Methylmalate <=> 2-Methylmaleate + H2O (R03896, EC 4.2.1.35). Catalysed by 3-isopropylmalate/(R)-2-methylmalate dehydratase large subunit: leuC (HNI00_21705); 3-isopropylmalate/(R)-2-methylmalate dehydratase small subunit: HNI00_21690.
Step 3: 2-Methylmaleate <=> D-erythro-3-Methylmalate. 2-Methylmaleate + H2O <=> D-erythro-3-Methylmalate (R03898, EC 4.2.1.35). Catalysed by 3-isopropylmalate/(R)-2-methylmalate dehydratase large subunit: leuC; 3-isopropylmalate/(R)-2-methylmalate dehydratase small subunit: HNI00_21690.
Step 4: D-erythro-3-Methylmalate <=> 2-Oxobutanoate. 2-Oxobutanoate + CO2 + NADH + H+ <=> D-erythro-3-Methylmalate + NAD+ (R00994, EC 1.1.1.85). Catalysed by 3-isopropylmalate dehydrogenase: leuB (HNI00_18530).

## Further reactions
Pyruvate => (S)-2-Acetolactate. (S)-2-Acetolactate + CO2 <=> 2 Pyruvate (R00226, EC 2.2.1.6). Catalysed by acetolactate synthase I/II/III large subunit: HNI00_07835, ilvB (HNI00_18895); acetolactate synthase I/III small subunit: ilvN (HNI00_03245).
Itaconate <=> Itaconyl-CoA. ATP + Itaconate + CoA <=> ADP + Orthophosphate + Itaconyl-CoA (R02404, EC 6.2.1.5). Catalysed by succinyl-CoA synthetase alpha subunit: HNI00_04280; succinyl-CoA synthetase beta subunit: HNI00_04275.

Name of this pathway: C5-Branched dibasic acid metabolism - Thermoleptolyngbya oregonensis
KEGG pathway tog00660
Class: Metabolism > Carbohydrate metabolism
